EMBL GEMs Thauera terpenica 58Eu: Threonine and Lysine Metabolism
Organism: Thauera terpenica 58Eu
13 reactions and 12 genes.
The model file names no subsystems; reactions are grouped by the subsystem or pathway that their identifiers have in BiGG, VMH, KEGG or MetaCyc, so a group may be only a fragment of its pathway.

1. Aspartate-semialdehyde dehydrogenase, EC 1.2.1.11
   L-Aspartate 4-semialdehyde + NADP+ + Phosphate ⇌ 4-Phospho-L-aspartate + H+ + NADPH  (cytosol)
   Genes: WP_031347639.1

2. Aspartate kinase, EC 2.7.2.4
   L-Aspartate + ATP ⇌ 4-Phospho-L-aspartate + ADP  (cytosol)
   Genes: WP_021248008.1

3. L-allo-threonine dehydrogenase, EC 1.1.1.381
   L-Allo-threonine + NADP+ ⇌ L-2-Amino-3-oxobutanoate + H+ + NADPH  (cytosol)

4. Dihydrodipicolinate synthase
   L-Aspartate 4-semialdehyde + Pyruvate → 2,3-Dihydrodipicolinate + H+ + 2 H2O  (cytosol)
   Genes: WP_031347656.1

5. Dihydrodipicolinate reductase (NADPH), EC 1.3.1.26
   2,3-Dihydrodipicolinate + H+ + NADPH → NADP+ + 2,3,4,5-Tetrahydrodipicolinate  (cytosol)
   Genes: WP_021247943.1

6. Tetrahydrodipicolinate succinylase, EC 2.3.1.117
   H2O + Succinyl-CoA + 2,3,4,5-Tetrahydrodipicolinate → CoA + N-Succinyl-2-L-amino-6-oxoheptanedioate  (cytosol)
   Genes: WP_021251025.1

7. Succinyldiaminopimelate transaminase, EC 2.6.1.17
   2-Oxoglutarate + N-Succinyl-LL-2,6-diaminoheptanedioate ⇌ L-Glutamate + N-Succinyl-2-L-amino-6-oxoheptanedioate  (cytosol)

8. Homoserine kinase, EC 2.7.1.39
   ATP + L-Homoserine → ADP + H+ + O-Phospho-L-homoserine  (cytosol)
   Genes: WP_021248108.1

9. Threonine synthase, EC 4.2.3.1
   H2O + O-Phospho-L-homoserine → Phosphate + L-Threonine  (cytosol)
   Genes: WP_021248808.1

10. Succinyl-diaminopimelate desuccinylase, EC 3.5.1.18
   H2O + N-Succinyl-LL-2,6-diaminoheptanedioate → LL-2,6-Diaminoheptanedioate + Succinate  (cytosol)
   Genes: WP_021251027.1

11. Diaminopimelate epimerase, EC 5.1.1.7
   LL-2,6-Diaminoheptanedioate ⇌ Meso-2,6-Diaminoheptanedioate  (cytosol)
   Genes: WP_021248130.1

12. Diaminopimelate decarboxylase, EC 4.1.1.20
   Meso-2,6-Diaminoheptanedioate + H+ → CO2 + L-Lysine  (cytosol)
   Genes: WP_021247478.1 or WP_031346405.1

13. Lysine decarboxylase, EC 4.1.1.18
   H+ + L-Lysine → 1,5-Diaminopentane + CO2  (cytosol)
   Genes: WP_021249388.1